Glycine biosynthesis in Psychroflexus gondwanensis ACAM 44

Class: Amino-acid biosynthesis. Proteins placed by automatic annotation (unreviewed entries).

Sub-pathway: glycine from L-serine
Step 1 of 1: glycine hydroxymethyltransferase (EC 2.1.2.1). Genes: glyA (pgond44_04525, N1WXB7)
  (6R)-5,10-methylene-5,6,7,8-tetrahydrofolate + glycine + H2O = (6S)-5,6,7,8-tetrahydrofolate + L-serine [RHEA:15481]
